A KEGG organism pathway
Organism: Methanothermus fervidus (Prokaryotes > Archaea > Methanobacteriota > Methanothermus)
The steps and any description are KEGG's general ones. This genome's genes are matched to them by orthology.

[Reactions]
  Acetoacetyl-CoA => Acetyl-CoA. 2 Acetyl-CoA <=> CoA + Acetoacetyl-CoA (R00238, EC 2.3.1.9). Catalysed by acetyl-CoA C-acetyltransferase: Mfer_0082.
  Enzyme N6-(dihydrolipoyl)lysine => Enzyme N6-(lipoyl)lysine. Enzyme N6-(dihydrolipoyl)lysine + NAD+ <=> Enzyme N6-(lipoyl)lysine + NADH + H+ (R07618, EC 1.8.1.4). Catalysed by dihydrolipoyl dehydrogenase: Mfer_1051.

The pathway described above: Lysine degradation - Methanothermus fervidus
KEGG pathway mfv00310
Class: Metabolism > Amino acid metabolism
